Organism: Catharus ustulatus. Proteins placed by automatic annotation (unreviewed entries).

Sub-pathway: N-acetyl-alpha-D-glucosamine 1-phosphate from alpha-D-glucosamine 6-phosphate (route I)
Step 1 of 2: glucosamine-phosphate N-acetyltransferase (EC 2.3.1.4). Genes: GNPNAT1 (A0A8C3VDM1)
  D-glucosamine 6-phosphate + acetyl-CoA = N-acetyl-D-glucosamine 6-phosphate + CoA + H(+) [RHEA:10292]

Sub-pathway: alpha-D-glucosamine 6-phosphate from D-fructose 6-phosphate
Step 1 of 1: glutamine--fructose-6-phosphate transaminase (isomerizing) (EC 2.6.1.16). Genes: GFPT2 (A0A8C3ULK9)
  D-fructose 6-phosphate + L-glutamine = D-glucosamine 6-phosphate + L-glutamate [RHEA:13237]

Pathway: UDP-N-acetyl-alpha-D-glucosamine biosynthesis (nucleotide-sugar biosynthesis) in Catharus ustulatus.
